AGORA2 Victivallis vadensis MGYG HGUT 02473, a genome-scale metabolic model of Victivallis vadensis MGYG HGUT 02473: subsystems with one or two reactions

Aminobenzoate degradation
1. 4-Nitrophenyl phosphate phosphohydrolase (4NTPPH2), EC 3.1.3.1, 3.1.3.2, 3.1.3.41
   4-nitrophenyl phosphate(2-) + H2O -> H+ + phosphate + 4-Hydroxynitrobenzene, p-Nitrophenol  (cytosol)
   Genes: Victivallis_vadensis_MGYG_HGUT_02473__.RAST.CDS.3724 or Victivallis_vadensis_MGYG_HGUT_02473__.RAST.CDS.804 or Victivallis_vadensis_MGYG_HGUT_02473__.RAST.CDS.741

Fatty acid oxidation
1. Acetyl Coenzyme A Acp Transacylase (ACOATA), EC 2.3.1.38
   acyl carrier protein + Acetyl-CoA <-> Acetyl-ACP + CoA  (cytosol)
   Genes: (Victivallis_vadensis_MGYG_HGUT_02473__.RAST.CDS.1287 or Victivallis_vadensis_MGYG_HGUT_02473__.RAST.CDS.2193 or Victivallis_vadensis_MGYG_HGUT_02473__.RAST.CDS.2177 or Victivallis_vadensis_MGYG_HGUT_02473__.RAST.CDS.3960) and Victivallis_vadensis_MGYG_HGUT_02473__.RAST.CDS.3748
2. Malonyl Coenzyme A-Acp Transacylase (MCOATA), EC 2.3.1.85
   acyl carrier protein + Malonyl-CoA <-> CoA + Malonyl-[acyl-carrier protein]  (cytosol)
   Genes: Victivallis_vadensis_MGYG_HGUT_02473__.RAST.CDS.2872

Benzoate degradation
1. 4-carboxymuconolactone decarboxylase (CMLDC), EC 4.1.1.44
   2-Carboxy-2,5-dihydro-5-oxofuran-2-acetate + H+ -> 5-Oxo-4,5-dihydrofuran-2-acetate + CO2  (cytosol)
   Genes: Victivallis_vadensis_MGYG_HGUT_02473__.RAST.CDS.1910

Nucleotide sugar metabolism
1. Glucose-1-Phosphate Thymidylyltransferase (G1PTT), EC 2.7.7.24
   dTTP + D-Glucose 1-phosphate + H+ -> dTDP-glucose(2-) + Diphosphate  (cytosol)
   Genes: Victivallis_vadensis_MGYG_HGUT_02473__.RAST.CDS.560
2. DTDPglucose 4, 6-Dehydratase (TDPGDH), EC 4.2.1.46
   dTDP-glucose(2-) -> dTDP-4-dehydro-6-deoxy-alpha-D-glucose(2-) + H2O  (cytosol)
   Genes: Victivallis_vadensis_MGYG_HGUT_02473__.RAST.CDS.3346 or Victivallis_vadensis_MGYG_HGUT_02473__.RAST.CDS.561

tRNA Charging
1. Glutamyl-tRNA synthetase (GLUTRS), EC 6.1.1.17
   ATP + L-glutamate + tRNA (Glu) -> AMP + L-Glutamyl-tRNA(Glu) + Diphosphate  (cytosol)
   Genes: Victivallis_vadensis_MGYG_HGUT_02473__.RAST.CDS.50

Tetrahydrobiopterin metabolism
1. GTP Cyclohydrolase I (GTPCI), EC 3.5.4.16
   GTP + H2O -> 7,8-dihydroneopterin 3-triphosphate(4-) + Formate + H+  (cytosol)
   Genes: Victivallis_vadensis_MGYG_HGUT_02473__.RAST.CDS.3739

Miscellaneous
1. Carboxylic Acid Dissociation (H2CO3D), EC 4.2.1.1
   CO2 + H2O <-> H+ + Bicarbonate  (cytosol)
   Genes: Victivallis_vadensis_MGYG_HGUT_02473__.RAST.CDS.1866

Drug metabolism
1. H+/K+ Gastric/Non-Gastric P-ATPase And ABC ATPase, periplasmatic (HKtpp), EC 3.6.3.10, 3.6.3.12
   ATP [cytosol] + H2O [cytosol] + potassium [periplasm] -> ADP [cytosol] + H+ [periplasm] + potassium [cytosol] + phosphate [cytosol]

Nitrogen metabolism
1. nitric oxide dioxygenase (NODOx), EC 1.14.12.17
   NADH + 2 Nitric oxide + 2 O2 -> H+ + NAD+ + 2 Nitrate  (cytosol)
   Genes: Victivallis_vadensis_MGYG_HGUT_02473__.RAST.CDS.1408
2. nitric oxide dioxygenase (NODOy), EC 1.14.12.17
   NADPH + 2 Nitric oxide + 2 O2 -> H+ + NADP+ + 2 Nitrate  (cytosol)
   Genes: Victivallis_vadensis_MGYG_HGUT_02473__.RAST.CDS.1408

Oxidative phosphorylation
1. Inorganic Diphosphatase (PPA), EC 3.6.1.1
   H2O + Diphosphate -> H+ + 2 phosphate  (cytosol)
   Genes: Victivallis_vadensis_MGYG_HGUT_02473__.RAST.CDS.3809

Others
1. Peptide-methionine thioredoxin-disulfide S-oxidoreductase (TRDOXOX)
   H2O + Peptide-L-methionine + Oxidized thioredoxin <-> Peptide-L-methionine (R)-S-oxide + Reduced thioredoxin  (cytosol)
   Genes: Victivallis_vadensis_MGYG_HGUT_02473__.RAST.CDS.3596

Sulfur metabolism
1. Thioredoxin reductase (EC 1.8.1.9) (TRDRr)
   H+ + NADPH + Oxidized thioredoxin <-> NADP+ + Reduced thioredoxin  (cytosol)
   Genes: Victivallis_vadensis_MGYG_HGUT_02473__.RAST.CDS.2214

Tyrosine metabolism
1. Tyrosine Transaminase (TYRTA), EC 2.6.1.1, 2.6.1.5, 2.6.1.57, 2.6.1.9
   2-Oxoglutarate + L-tyrosine <-> 3-(4-hydroxyphenyl)pyruvate + L-glutamate  (cytosol)
   Genes: (Victivallis_vadensis_MGYG_HGUT_02473__.RAST.CDS.2254 or Victivallis_vadensis_MGYG_HGUT_02473__.RAST.CDS.3543 or Victivallis_vadensis_MGYG_HGUT_02473__.RAST.CDS.2480) or Victivallis_vadensis_MGYG_HGUT_02473__.RAST.CDS.2254 or (Victivallis_vadensis_MGYG_HGUT_02473__.RAST.CDS.1279 and unknown gene)